Organism: Phocaeicola sartorii. Proteins placed by automatic annotation (unreviewed entries).

Sub-pathway: 3-deoxy-D-manno-octulosonate from D-ribulose 5-phosphate
Step 2 of 3: 3-deoxy-8-phosphooctulonate synthase (EC 2.5.1.55). Genes: C802_01835 (R9IH68)
  D-arabinose 5-phosphate + phosphoenolpyruvate + H2O = 3-deoxy-alpha-D-manno-2-octulosonate-8-phosphate + phosphate [RHEA:14053]

Pathway: 3-deoxy-D-manno-octulosonate biosynthesis (carbohydrate biosynthesis) in Phocaeicola sartorii.
